# Ubiquinone and other terpenoid-quinone biosynthesis - Bradyrhizobium elkanii
KEGG pathway bel00130
Organism: Bradyrhizobium elkanii (Prokaryotes > Bacteria > Alphaproteobacteria > Bradyrhizobium)
The steps and any description are KEGG's general ones. This genome's genes are matched to them by orthology.
Class: Metabolism > Metabolism of cofactors and vitamins

Ubiquinone (UQ), also called coenzyme Q, and plastoquinone (PQ) are electron carriers in oxidative phosphorylation and photosynthesis, respectively. The quinoid nucleus of ubiquinone is derived from the shikimate pathway; 4-hydroxybenzoate is directly formed from chorismate in bacteria, while it can be formed from either chorismate or tyrosine in yeast. The following biosynthesis of terpenoid moiety involves reactions of prenylation, decarboxylation, and three hydroxylations alternating with three methylations. The order of these reactions are somewhat different between bacteria and yeast. Phylloquinone (vitamin K1), menaquinone (vitamin K2), and tocopherol (vitamin E) are fat-soluble vitamins. Phylloquinone is a compound present in all photosynthetic plants serving as a cofactor for photosystem I-mediated electron transport. Menaquinone is an obligatory component of the electron-transfer pathway in bacteria.

Ubiquinone biosynthesis, prokaryotes, chorismate (+ polyprenyl-PP) => ubiquinol (module M00117, partly present):
(1) Chorismate <=> 4-Hydroxybenzoate. Reaction R01302. No gene is listed for this step.
(2) 4-Hydroxybenzoate + all-trans-Polyprenyl diphosphate => 4-Hydroxy-3-polyprenylbenzoate. all-trans-Polyprenyl diphosphate + 4-Hydroxybenzoate <=> 4-Hydroxy-3-polyprenylbenzoate + Diphosphate (R05000, EC 2.5.1.39). Catalysed by 4-hydroxybenzoate polyprenyltransferase: ubiA (BE61_83270).
(3) 4-Hydroxy-3-polyprenylbenzoate => 2-Polyprenylphenol. Reaction R04985. No gene is listed for this step.
(4) 2-Polyprenylphenol => 2-Polyprenyl-6-hydroxyphenol. Reaction R08768. No gene is listed for this step.
(5) 2-Polyprenyl-6-hydroxyphenol => 2-Polyprenyl-6-methoxyphenol. 2-Polyprenyl-6-hydroxyphenol + S-Adenosyl-L-methionine <=> 2-Polyprenyl-6-methoxyphenol + S-Adenosyl-L-homocysteine (R08769, EC 2.1.1.222). Catalysed by 2-polyprenyl-6-hydroxyphenyl methylase / 3-demethylubiquinone-9 3-methyltransferase: ubiG (BE61_11490), ubiG (BE61_83070).
(6) 2-Polyprenyl-6-methoxyphenol => 2-Methoxy-6-all-trans-polyprenyl-1,4-benzoquinol. 2-Polyprenyl-6-methoxyphenol + Oxygen <=> 2-Methoxy-6-all-trans-polyprenyl-1,4-benzoquinol + H2O (R12658, EC 1.14.13.-). Catalysed by 2-octaprenyl-6-methoxyphenol hydroxylase: BE61_07390, ubiH (BE61_57340).
(7) 2-Methoxy-6-all-trans-polyprenyl-1,4-benzoquinol => 5-Methoxy-2-methyl-3-(all-trans-polyprenyl)benzene-1,4-diol. S-Adenosyl-L-methionine + 2-Methoxy-6-all-trans-polyprenyl-1,4-benzoquinol <=> S-Adenosyl-L-homocysteine + 5-Methoxy-2-methyl-3-(all-trans-polyprenyl)benzene-1,4-diol (R09737, EC 2.1.1.201). Catalysed by demethylmenaquinone methyltransferase / 2-methoxy-6-polyprenyl-1,4-benzoquinol methylase: ubiE (BE61_09250).
(8) 5-Methoxy-2-methyl-3-(all-trans-polyprenyl)benzene-1,4-diol => 3-Demethylubiquinol. Reaction R12067. No gene is listed for this step.
(9) 3-Demethylubiquinol => Ubiquinol. S-Adenosyl-L-methionine + 3-Demethylubiquinol <=> S-Adenosyl-L-homocysteine + Ubiquinol (R12657, EC 2.1.1.64). Catalysed by 2-polyprenyl-6-hydroxyphenyl methylase / 3-demethylubiquinone-9 3-methyltransferase: ubiG.

Further reactions:
* Demethylmenaquinol => Menaquinol. Demethylmenaquinol + S-Adenosyl-L-methionine <=> Menaquinol + S-Adenosyl-L-homocysteine (R09736, EC 2.1.1.163). Catalysed by demethylmenaquinone methyltransferase / 2-methoxy-6-polyprenyl-1,4-benzoquinol methylase: ubiE.
* Phylloquinone => Phylloquinol. Phylloquinone + NADH + H+ <=> Phylloquinol + NAD+ (R03816, EC 1.6.5.2). Catalysed by NAD(P)H dehydrogenase (quinone): wrbA (BE61_83810).
* Menaquinone => Menaquinol. Menaquinone + H+ + NADH <=> Menaquinol + NAD+ (R02964, EC 1.6.5.2). Catalysed by NAD(P)H dehydrogenase (quinone): wrbA.
* 3-(4-Hydroxyphenyl)pyruvate => Homogentisate. 3-(4-Hydroxyphenyl)pyruvate + Oxygen <=> Homogentisate + CO2 (R02521, EC 1.13.11.27). Catalysed by 4-hydroxyphenylpyruvate dioxygenase: hppD (BE61_04490).
* 4-Hydroxybenzoyl-CoA => 4-Hydroxybenzoate. 4-Hydroxybenzoyl-CoA + H2O <=> 4-Hydroxybenzoate + CoA (R01301, EC 3.1.2.23). Catalysed by 4-hydroxybenzoyl-CoA thioesterase: BE61_14340.
* 2-Polyprenyl-6-methoxyphenol + Oxygen <=> 2-Polyprenyl-6-methoxy-1,4-benzoquinone + H2O (R08773, EC 1.14.13.-). Catalysed by 2-octaprenyl-6-methoxyphenol hydroxylase: BE61_07390, ubiH.
* 2-Polyprenyl-6-methoxy-1,4-benzoquinone + S-Adenosyl-L-methionine <=> 2-Polyprenyl-3-methyl-6-methoxy-1,4-benzoquinone + S-Adenosyl-L-homocysteine (R08774). Catalysed by demethylmenaquinone methyltransferase / 2-methoxy-6-polyprenyl-1,4-benzoquinol methylase: ubiE.

Compounds on the reference map, across all species:
L-Tyrosine; 4-Hydroxybenzoate; p-Coumaroyl-CoA; Chorismate; Geranyl diphosphate; Geranylgeranyl diphosphate; Ubiquinol; trans-Cinnamate; Homogentisate; 4-Coumarate; Menaquinone; Isochorismate; 3-(4-Hydroxyphenyl)pyruvate; Phylloquinone; alpha-Tocopherol; gamma-Tocopherol; 2-Succinylbenzoate; 4-Hydroxybenzoyl-CoA; 2-Succinylbenzoyl-CoA; Phylloquinol; 1,4-Dihydroxy-2-naphthoate; (R)-3-(4-Hydroxyphenyl)lactate; 4-(beta-D-Glucosyloxy)benzoate; all-trans-Nonaprenyl diphosphate; Phytyl diphosphate; 2-Polyprenylphenol; (1R,6R)-6-Hydroxy-2-succinylcyclohexa-2,4-diene-1-carboxylate; Menaquinol; all-trans-Polyprenyl diphosphate; 4-Hydroxy-3-polyprenylbenzoate; Vitamin K1 epoxide; Spirodilactone; Geranylhydroquinone; 2-Phytyl-1,4-naphthoquinone; delta-Tocopherol; beta-Tocopherol; alpha-Tocotrienol; beta-Tocotrienol; gamma-Tocotrienol; delta-Tocotrienol; 1,4-Dihydroxy-2-naphthoyl-CoA; 2-Methyl-6-phytylquinol; 2,3-Dimethyl-5-phytylquinol; 2-Succinyl-5-enolpyruvyl-6-hydroxy-3-cyclohexene-1-carboxylate; Plastoquinol-9; Futalosine; Dehypoxanthine futalosine; Cyclic dehypoxanthine futalosine; 1,4-Dihydroxy-6-naphthoate; Shikonin; 2-Polyprenyl-6-hydroxyphenol; 2-Polyprenyl-6-methoxyphenol; 3,4-Dihydroxy-5-polyprenylbenzoate; 3-Methoxy-4-hydroxy-5-polyprenylbenzoate; 2-Methyl-6-solanyl-1,4-benzoquinol; Geranyl-hydroxybenzoate; 3''-Hydroxy-geranylhydroquinone; Deoxyshikonin; Dihydroechinofuran; Dihydroshikonofuran; Demethylmenaquinol; 2-Methoxy-6-all-trans-polyprenyl-1,4-benzoquinol; 5-Methoxy-2-methyl-3-(all-trans-polyprenyl)benzene-1,4-diol; 2,3-Epoxymenaquinone; 6-Geranylgeranyl-2-methylbenzene-1,4-diol; 6-Geranylgeranyl-2,3-dimethylbenzene-1,4-diol; 3-[(1-Carboxyvinyl)oxy]benzoate; 6-Amino-6-deoxyfutalosine; Demethylphylloquinol; 3-Demethylubiquinol; 2-Carboxy-1,4-naphthoquinone

Related pathways:
* Oxidative phosphorylation; Phenylalanine, tyrosine and tryptophan biosynthesis; Terpenoid backbone biosynthesis
